# Pyruvate metabolism - Flagellimonas lutaonensis
KEGG pathway mlt00620
Organism: Flagellimonas lutaonensis (Prokaryotes > Bacteria > Bacteroidota > Flagellimonas)
Derived from the reference map by orthology, which does not show that the pathway is active here.
Class: Metabolism > Carbohydrate metabolism

## Phosphate acetyltransferase-acetate kinase pathway, acetyl-CoA => acetate (module M00579, complete in this genome)
Step 1: Acetyl-CoA <=> Acetyl phosphate. Acetyl-CoA + Orthophosphate <=> CoA + Acetyl phosphate (R00230, EC 2.3.1.8). Catalysed by phosphate acetyltransferase: VC82_563.
Step 2: Acetyl phosphate <=> Acetate. ATP + Acetate <=> ADP + Acetyl phosphate (R00315, EC 2.7.2.1). Catalysed by acetate kinase: VC82_562.

## CAM (Crassulacean acid metabolism), dark (module M00168, complete in this genome)
Step 1: Phosphoenolpyruvate + CO2 => Oxaloacetate. Orthophosphate + Oxaloacetate <=> H2O + Phosphoenolpyruvate + CO2 (R00345, EC 4.1.1.31). Catalysed by phosphoenolpyruvate carboxylase: VC82_2220.
Step 2: Oxaloacetate <=> (S)-Malate. (S)-Malate + NAD+ <=> Oxaloacetate + NADH + H+ (R00342, EC 1.1.1.37). Catalysed by malate dehydrogenase: VC82_669.

## Further reactions
- Pyruvate + Thiamin diphosphate => 2-(alpha-Hydroxyethyl)thiamine diphosphate. Pyruvate + Thiamin diphosphate <=> 2-(alpha-Hydroxyethyl)thiamine diphosphate + CO2 (R00014, EC 1.2.4.1). Catalysed by pyruvate dehydrogenase E1 component subunit beta: VC82_2029.
- 2-(alpha-Hydroxyethyl)thiamine diphosphate + Enzyme N6-(lipoyl)lysine <=> [Dihydrolipoyllysine-residue acetyltransferase] S-acetyldihydrolipoyllysine + Thiamin diphosphate (R03270, EC 1.2.4.1). Catalysed by pyruvate dehydrogenase E1 component subunit beta: VC82_2029.
- [Dihydrolipoyllysine-residue acetyltransferase] S-acetyldihydrolipoyllysine <=> Acetyl-CoA + Enzyme N6-(dihydrolipoyl)lysine. Acetyl-CoA + Enzyme N6-(dihydrolipoyl)lysine <=> CoA + [Dihydrolipoyllysine-residue acetyltransferase] S-acetyldihydrolipoyllysine (R02569, EC 2.3.1.12). Catalysed by pyruvate dehydrogenase E2 component (dihydrolipoyllysine-residue acetyltransferase): VC82_824.
- Enzyme N6-(dihydrolipoyl)lysine <=> Enzyme N6-(lipoyl)lysine. Enzyme N6-(dihydrolipoyl)lysine + NAD+ <=> Enzyme N6-(lipoyl)lysine + NADH + H+ (R07618, EC 1.8.1.4). Catalysed by dihydrolipoyl dehydrogenase: VC82_2942, VC82_339.
- (S)-Malate <=> Pyruvate + CO2. (S)-Malate + NADP+ <=> Pyruvate + CO2 + NADPH + H+ (R00216, EC 1.1.1.40). Catalysed by malate dehydrogenase (oxaloacetate-decarboxylating)(NADP+): VC82_1939.
- Pyruvate <=> Phosphoenolpyruvate. ATP + Pyruvate + H2O <=> AMP + Phosphoenolpyruvate + Orthophosphate (R00199, EC 2.7.9.2). Catalysed by pyruvate, water dikinase: VC82_591.
- Phosphoenolpyruvate => Pyruvate. ATP + Pyruvate <=> ADP + Phosphoenolpyruvate (R00200, EC 2.7.1.40). Catalysed by pyruvate kinase: VC82_1248.
- Acetate <=> Acetyl adenylate. ATP + Acetate <=> Diphosphate + Acetyl adenylate (R00316, EC 6.2.1.1). Catalysed by acetyl-CoA synthetase: VC82_2557.
- Acetyl adenylate <=> Acetyl-CoA. Acetyl adenylate + CoA <=> AMP + Acetyl-CoA (R00236, EC 6.2.1.1). Catalysed by acetyl-CoA synthetase: VC82_2557.
- Acetyl-CoA => Acetoacetyl-CoA. 2 Acetyl-CoA <=> CoA + Acetoacetyl-CoA (R00238, EC 2.3.1.9). Catalysed by acetyl-CoA C-acetyltransferase: VC82_2446.
- Acetyl-CoA => Malonyl-CoA. ATP + Acetyl-CoA + HCO3- <=> ADP + Orthophosphate + Malonyl-CoA (R00742, EC 6.4.1.2). Catalysed by acetyl-CoA carboxylase, biotin carboxylase subunit: VC82_1286; acetyl-CoA carboxylase carboxyl transferase subunit alpha: VC82_2363; acetyl-CoA carboxylase carboxyl transferase subunit beta: VC82_2122; acetyl-CoA carboxylase biotin carboxyl carrier protein: VC82_1287.
- Acetyl-CoA => alpha-Isopropylmalate. alpha-Isopropylmalate + CoA <=> Acetyl-CoA + 3-Methyl-2-oxobutanoic acid + H2O (R01213, EC 2.3.3.13). Catalysed by 2-isopropylmalate synthase: VC82_2984.
- Oxaloacetate <=> Phosphoenolpyruvate. ATP + Oxaloacetate <=> ADP + Phosphoenolpyruvate + CO2 (R00341, EC 4.1.1.49). Catalysed by phosphoenolpyruvate carboxykinase (ATP): VC82_1080.
- Phosphoenolpyruvate => Pyruvate. Nucleoside triphosphate + Pyruvate <=> NDP + Phosphoenolpyruvate (R02320, EC 2.7.1.40). Catalysed by pyruvate kinase: VC82_1248.
- Oxaloacetate <=> Phosphoenolpyruvate. GTP + Oxaloacetate <=> GDP + Phosphoenolpyruvate + CO2 (R00431, EC 4.1.1.32). Catalysed by phosphoenolpyruvate carboxykinase (GTP): VC82_1857.
- Oxaloacetate <=> Phosphoenolpyruvate. ITP + Oxaloacetate <=> IDP + Phosphoenolpyruvate + CO2 (R00726, EC 4.1.1.32). Catalysed by phosphoenolpyruvate carboxykinase (GTP): VC82_1857.
- (S)-Malate <=> Fumarate. (S)-Malate <=> Fumarate + H2O (R01082, EC 4.2.1.2). Catalysed by fumarate hydratase, class II: VC82_2639.
- Ethanol <=> Acetaldehyde. Ethanol + NADP+ <=> Acetaldehyde + NADPH + H+ (R00746, EC 1.1.1.2). Catalysed by alcohol/geraniol dehydrogenase (NADP+): VC82_719.
- Acetaldehyde <=> Acetate. Acetaldehyde + NAD+ + H2O <=> Acetate + NADH + H+ (R00710, EC 1.2.1.3). Catalysed by aldehyde dehydrogenase (NAD+): VC82_1605.
- (R)-S-Lactoylglutathione => (R)-Lactate. (R)-S-Lactoylglutathione + H2O <=> Glutathione + (R)-Lactate (R01736, EC 3.1.2.6). Catalysed by hydroxyacylglutathione hydrolase: VC82_1608.
- Methylglyoxal <=> (S)-Lactaldehyde. (S)-Lactaldehyde + NADP+ <=> Methylglyoxal + NADPH + H+ (R02260, EC 1.1.1.283). Catalysed by methylglyoxal/glyoxal reductase: VC82_1415.

## Modules complete in this genome
- Phosphate acetyltransferase-acetate kinase pathway, acetyl-CoA => acetate (M00579)
- CAM (Crassulacean acid metabolism), dark (M00168)
